EMBL GEMs Psychromonas ossibalaenae ATCC BAA 1528 JAMM 0738: Alanine and Aspartate Metabolism
Organism: Psychromonas ossibalaenae ATCC BAA 1528 JAMM 0738
9 reactions and 11 genes.
The model file names no subsystems; reactions are grouped by the subsystem or pathway that their identifiers have in BiGG, VMH, KEGG or MetaCyc, so a group may be only a fragment of its pathway.

reaction | equation | compartment | EC | gene rule | PMID
Alanine racemase | L-Alanine <=> D-Alanine | cytosol | 5.1.1.1 | WP_019613580.1 | -
L-alanine transaminase | 2-Oxoglutarate + L-Alanine <=> L-Glutamate + Pyruvate | cytosol | 2.6.1.2 | WP_019613445.1 or WP_019613945.1 | -
Aspartate transaminase | 2-Oxoglutarate + L-Aspartate <=> L-Glutamate + Oxaloacetate | cytosol | 2.6.1.1 | WP_019614483.1 | -
Aspartate semialdehyde dehydrogenase  irreversible | 4-Phospho-L-aspartate + H+ + NADPH => L-Aspartate 4-semialdehyde + NADP+ + Phosphate | cytosol | 1.2.1.11 | WP_019615454.1 | -
L-asparaginase | L-Asparagine + H2O => L-Aspartate + Ammonium | periplasm | 3.5.1.38 | WP_019616044.1 or WP_019616059.1 | -
L-asparaginase | L-Asparagine + H2O => L-Aspartate + Ammonium | cytosol | 3.5.1.38 | WP_019616044.1 or WP_019616059.1 | -
Asparagine synthase (glutamine-hydrolysing) | L-Aspartate + ATP + L-Glutamine + H2O => AMP + L-Asparagine + L-Glutamate + H+ + Diphosphate | cytosol | 6.3.5.4 | WP_019616287.1 or WP_083938502.1 | -
Asparagine synthetase | L-Aspartate + ATP + Ammonium => AMP + L-Asparagine + H+ + Diphosphate | cytosol | 6.3.1.1 | WP_019614622.1 | -
L-aspartase | L-Aspartate => Fumarate + Ammonium | cytosol | 4.3.1.1 | WP_019613991.1 | -

Genes: WP_019613580.1, WP_019613445.1, WP_019613945.1, WP_019615454.1, WP_019616044.1, WP_019616059.1, WP_019616287.1, WP_083938502.1, WP_019614622.1, WP_019613991.1, WP_019614483.1